# Phytohormone action > strigolactone > biosynthesis > oxidoreductase (LBO)

Organism: Triticum dicoccoides
Source: MapMan bin assignment (PLAZA 5.0)

Genes assigned to this bin (2):
- TRIDC3AG064660
- TRIDC3BG073050

Identifier: 11.9.1.5
Parent bin: Phytohormone action > strigolactone > biosynthesis
